Organism: Digitaria exilis
Source: MapMan bin assignment (PLAZA 5.0)

Genes assigned to this bin (14):
Dexi1A01G0007620, Dexi1A01G0023480, Dexi4A01G0005810, Dexi7A01G0016780, Dexi7B01G0017400, Dexi9A01G0002370, Dexi9A01G0007780, Dexi9A01G0029900, Dexi9A01G0043540, Dexi9B01G0002120, Dexi9B01G0007430, Dexi9B01G0028780, Dexi9B01G0042800, Dexi9B01G0047190

MapMan bin: Protein modification > phosphorylation > protein serine/threonine phosphatase superfamily > PPM/PP2C Mn/Mg-dependent phosphatase families > clade D phosphatase
Identifier: 18.4.25.2.4
Parent bin: Protein modification > phosphorylation > protein serine/threonine phosphatase superfamily > PPM/PP2C Mn/Mg-dependent phosphatase families
